Gut microbiome atlas model msp_0707: Methane metabolism
Organism: unclassified Clostridiales Family XIII. Incertae Sedis (metagenomic species pangenome msp_0707)
5 reactions.
The model file names no subsystems; reactions are grouped by the subsystem or pathway that their identifiers have in BiGG, VMH, KEGG or MetaCyc, so a group may be only a fragment of its pathway.

reaction | equation | compartment | EC | gene rule | PMID
S-Formylglutathione hydrolase | H2O + S-Formylglutathione => GSH + Formate + H+ | cytosol | 3.1.2.12 | - | -
rxn07849 | H2O + Formylmethanofuran <=> Formate + Methanofuran | cytosol | 1.2.99.5 | - | -
ATP:D-fructose-6-phosphate 1-phosphotransferase | ATP + D-fructose-6-phosphate => ADP + D-fructose-1,6-bisphosphate | cytosol | 2.7.1.11 | - | -
D-Fructose-1,6-bisphosphate 1-phosphohydrolase | H2O + D-fructose-1,6-bisphosphate => Phosphate + H+ + D-fructose-6-phosphate | cytosol | 3.1.3.11 | - | -
D-Fructose-1,6-bisphosphate D-glyceraldehyde-3-phosphate-lyase | D-fructose-1,6-bisphosphate <=> Glycerone-phosphate + Glyceraldehyde3-phosphate | cytosol | 4.1.2.13 | - | -